# Sf3b2
Organism: Rattus norvegicus (translated from human by orthology)
Evidence: text mining, prediction, high-throughput screens or automatic expansion of pathway diagrams; not curated as such by hand
Identifier: D3ZMS1

Text-mined or predicted regulation:
Phosphorylation at Ser290 by Egf [BEL-Large-Corpus; PMID 17081983]